# Bradi3g52880 targets (part 1 of 3)

Organism: Brachypodium distachyon
Source: PlantRegMap
Method: promoter scan with the factor's binding motif, no further support

Genes with the motif in their promoter (4741):
Bradi0012s00201, Bradi0135s00100, Bradi1g00266, Bradi1g00390, Bradi1g00450, Bradi1g00455, Bradi1g00480, Bradi1g00482, Bradi1g00485, Bradi1g00560, Bradi1g00800, Bradi1g00950, Bradi1g01000, Bradi1g01007, Bradi1g01120, Bradi1g01176, Bradi1g01190, Bradi1g01300, Bradi1g01305, Bradi1g01357, Bradi1g01480, Bradi1g01487, Bradi1g01541, Bradi1g01598, Bradi1g01620,
Bradi1g01645, Bradi1g01650, Bradi1g01656, Bradi1g01660, Bradi1g01683, Bradi1g01695, Bradi1g01750, Bradi1g01802, Bradi1g01870, Bradi1g01873, Bradi1g01876, Bradi1g01930, Bradi1g02000, Bradi1g02010, Bradi1g02050, Bradi1g02060, Bradi1g02100, Bradi1g02107, Bradi1g02117, Bradi1g02150, Bradi1g02380, Bradi1g02490, Bradi1g02540, Bradi1g02575, Bradi1g02580,
Bradi1g02590, Bradi1g02680, Bradi1g02730, Bradi1g02800, Bradi1g02860, Bradi1g02920, Bradi1g03050, Bradi1g03080, Bradi1g03160, Bradi1g03191, Bradi1g03196, Bradi1g03277, Bradi1g03330, Bradi1g03380, Bradi1g03470, Bradi1g03550, Bradi1g03560, Bradi1g03627, Bradi1g03660, Bradi1g03770, Bradi1g03856, Bradi1g03880, Bradi1g03890, Bradi1g03910, Bradi1g03920,
Bradi1g03930, Bradi1g03947, Bradi1g03950, Bradi1g04000, Bradi1g04010, Bradi1g04215, Bradi1g04240, Bradi1g04292, Bradi1g04348, Bradi1g04527, Bradi1g04540, Bradi1g04550, Bradi1g04561, Bradi1g04650, Bradi1g04679, Bradi1g04880, Bradi1g04890, Bradi1g05217, Bradi1g05260, Bradi1g05296, Bradi1g05310, Bradi1g05360, Bradi1g05371, Bradi1g05380, Bradi1g05460,
Bradi1g05500, Bradi1g05520, Bradi1g05535, Bradi1g05700, Bradi1g05762, Bradi1g05885, Bradi1g05910, Bradi1g05960, Bradi1g05970, Bradi1g06050, Bradi1g06100, Bradi1g06160, Bradi1g06190, Bradi1g06200, Bradi1g06310, Bradi1g06315, Bradi1g06372, Bradi1g06422, Bradi1g06435, Bradi1g06440, Bradi1g06660, Bradi1g06670, Bradi1g06861, Bradi1g06867, Bradi1g06870,
Bradi1g07001, Bradi1g07027, Bradi1g07070, Bradi1g07170, Bradi1g07230, Bradi1g07277, Bradi1g07300, Bradi1g07480, Bradi1g07520, Bradi1g07611, Bradi1g07680, Bradi1g07710, Bradi1g07717, Bradi1g07885, Bradi1g08040, Bradi1g08113, Bradi1g08140, Bradi1g08157, Bradi1g08170, Bradi1g08190, Bradi1g08217, Bradi1g08287, Bradi1g08301, Bradi1g08310, Bradi1g08340,
Bradi1g08430, Bradi1g08436, Bradi1g08480, Bradi1g08490, Bradi1g08570, Bradi1g08607, Bradi1g08620, Bradi1g08660, Bradi1g08690, Bradi1g08703, Bradi1g08772, Bradi1g08820, Bradi1g08870, Bradi1g08900, Bradi1g08977, Bradi1g09110, Bradi1g09177, Bradi1g09187, Bradi1g09246, Bradi1g09460, Bradi1g09480, Bradi1g09590, Bradi1g09615, Bradi1g09690, Bradi1g09729,
Bradi1g09814, Bradi1g09820, Bradi1g09877, Bradi1g09900, Bradi1g09930, Bradi1g10000, Bradi1g10100, Bradi1g10120, Bradi1g10130, Bradi1g10250, Bradi1g10390, Bradi1g10430, Bradi1g10447, Bradi1g10520, Bradi1g10540, Bradi1g10600, Bradi1g10605, Bradi1g10660, Bradi1g10689, Bradi1g10720, Bradi1g10750, Bradi1g10760, Bradi1g10845, Bradi1g10940, Bradi1g10950,
Bradi1g11070, Bradi1g11120, Bradi1g11130, Bradi1g11140, Bradi1g11200, Bradi1g11357, Bradi1g11380, Bradi1g11440, Bradi1g11450, Bradi1g11550, Bradi1g11600, Bradi1g11610, Bradi1g11620, Bradi1g11630, Bradi1g11650, Bradi1g11780, Bradi1g11790, Bradi1g11986, Bradi1g12100, Bradi1g12117, Bradi1g12312, Bradi1g12330, Bradi1g12340, Bradi1g12350, Bradi1g12360,
Bradi1g12470, Bradi1g12510, Bradi1g12570, Bradi1g12620, Bradi1g12693, Bradi1g12697, Bradi1g12765, Bradi1g12780, Bradi1g12852, Bradi1g13090, Bradi1g13097, Bradi1g13166, Bradi1g13226, Bradi1g13310, Bradi1g13352, Bradi1g13356, Bradi1g13367, Bradi1g13460, Bradi1g13510, Bradi1g13520, Bradi1g13541, Bradi1g13550, Bradi1g13620, Bradi1g13650, Bradi1g13700,
Bradi1g13730, Bradi1g13760, Bradi1g13765, Bradi1g13820, Bradi1g13833, Bradi1g13862, Bradi1g14000, Bradi1g14010, Bradi1g14160, Bradi1g14181, Bradi1g14190, Bradi1g14240, Bradi1g14250, Bradi1g14270, Bradi1g14320, Bradi1g14340, Bradi1g14410, Bradi1g14430, Bradi1g14450, Bradi1g14510, Bradi1g14517, Bradi1g14536, Bradi1g14560, Bradi1g14590, Bradi1g14690,
Bradi1g14700, Bradi1g14830, Bradi1g14910, Bradi1g14950, Bradi1g14960, Bradi1g14990, Bradi1g15000, Bradi1g15065, Bradi1g15330, Bradi1g15360, Bradi1g15370, Bradi1g15377, Bradi1g15482, Bradi1g15543, Bradi1g15615, Bradi1g15680, Bradi1g15810, Bradi1g15857, Bradi1g15990, Bradi1g16082, Bradi1g16151, Bradi1g16180, Bradi1g16208, Bradi1g16230, Bradi1g16527,
Bradi1g16610, Bradi1g16640, Bradi1g16643, Bradi1g16720, Bradi1g16740, Bradi1g16750, Bradi1g16780, Bradi1g16801, Bradi1g16820, Bradi1g16960, Bradi1g17090, Bradi1g17237, Bradi1g17280, Bradi1g17335, Bradi1g17340, Bradi1g17360, Bradi1g17371, Bradi1g17410, Bradi1g17532, Bradi1g17680, Bradi1g17700, Bradi1g17710, Bradi1g17720, Bradi1g17750, Bradi1g17755,
Bradi1g17940, Bradi1g17961, Bradi1g18090, Bradi1g18110, Bradi1g18160, Bradi1g18190, Bradi1g18230, Bradi1g18326, Bradi1g18329, Bradi1g18340, Bradi1g18347, Bradi1g18400, Bradi1g18422, Bradi1g18428, Bradi1g18450, Bradi1g18520, Bradi1g18560, Bradi1g18640, Bradi1g18745, Bradi1g18750, Bradi1g18815, Bradi1g18920, Bradi1g18980, Bradi1g18990, Bradi1g19000,
Bradi1g19056, Bradi1g19130, Bradi1g19165, Bradi1g19240, Bradi1g19280, Bradi1g19290, Bradi1g19390, Bradi1g19483, Bradi1g19530, Bradi1g19607, Bradi1g19620, Bradi1g19680, Bradi1g19690, Bradi1g19730, Bradi1g19820, Bradi1g19830, Bradi1g19840, Bradi1g20060, Bradi1g20112, Bradi1g20203, Bradi1g20230, Bradi1g20320, Bradi1g20410, Bradi1g20527, Bradi1g20610,
Bradi1g20760, Bradi1g20780, Bradi1g20797, Bradi1g20870, Bradi1g20970, Bradi1g21060, Bradi1g21097, Bradi1g21290, Bradi1g21305, Bradi1g21308, Bradi1g21310, Bradi1g21380, Bradi1g21461, Bradi1g21490, Bradi1g21497, Bradi1g21510, Bradi1g21540, Bradi1g21550, Bradi1g21835, Bradi1g22020, Bradi1g22600, Bradi1g22660, Bradi1g22680, Bradi1g22746, Bradi1g22800,
Bradi1g23090, Bradi1g23297, Bradi1g23311, Bradi1g23340, Bradi1g23370, Bradi1g23410, Bradi1g23490, Bradi1g23710, Bradi1g23735, Bradi1g23775, Bradi1g23812, Bradi1g23845, Bradi1g23861, Bradi1g23880, Bradi1g24000, Bradi1g24010, Bradi1g24090, Bradi1g24140, Bradi1g24180, Bradi1g24190, Bradi1g24195, Bradi1g24310, Bradi1g24340, Bradi1g24360, Bradi1g24377,
Bradi1g24402, Bradi1g24461, Bradi1g24462, Bradi1g24467, Bradi1g24475, Bradi1g24479, Bradi1g24516, Bradi1g24541, Bradi1g24567, Bradi1g24667, Bradi1g24775, Bradi1g24960, Bradi1g24996, Bradi1g25002, Bradi1g25095, Bradi1g25100, Bradi1g25150, Bradi1g25293, Bradi1g25380, Bradi1g25460, Bradi1g25470, Bradi1g25480, Bradi1g25552, Bradi1g25577, Bradi1g25647,
Bradi1g25870, Bradi1g25900, Bradi1g25930, Bradi1g25970, Bradi1g25990, Bradi1g26025, Bradi1g26090, Bradi1g26240, Bradi1g26287, Bradi1g26317, Bradi1g26382, Bradi1g26400, Bradi1g26403, Bradi1g26515, Bradi1g26526, Bradi1g26550, Bradi1g26603, Bradi1g26640, Bradi1g26670, Bradi1g26757, Bradi1g26880, Bradi1g26890, Bradi1g26920, Bradi1g26930, Bradi1g26945,
Bradi1g27090, Bradi1g27115, Bradi1g27157, Bradi1g27170, Bradi1g27230, Bradi1g27300, Bradi1g27478, Bradi1g27481, Bradi1g27558, Bradi1g27595, Bradi1g27700, Bradi1g27790, Bradi1g27807, Bradi1g27820, Bradi1g27846, Bradi1g27880, Bradi1g27940, Bradi1g27990, Bradi1g28060, Bradi1g28100, Bradi1g28160, Bradi1g28196, Bradi1g28291, Bradi1g28300, Bradi1g28326,
Bradi1g28353, Bradi1g28400, Bradi1g28458, Bradi1g28490, Bradi1g28627, Bradi1g28720, Bradi1g28750, Bradi1g28760, Bradi1g28770, Bradi1g28813, Bradi1g28830, Bradi1g28836, Bradi1g28847, Bradi1g28896, Bradi1g28923, Bradi1g28926, Bradi1g28940, Bradi1g28990, Bradi1g29090, Bradi1g29167, Bradi1g29260, Bradi1g29370, Bradi1g29410, Bradi1g29435, Bradi1g29443,
Bradi1g29446, Bradi1g29515, Bradi1g29530, Bradi1g29577, Bradi1g29634, Bradi1g29642, Bradi1g29693, Bradi1g29697, Bradi1g29740, Bradi1g29784, Bradi1g29792, Bradi1g29800, Bradi1g29820, Bradi1g29947, Bradi1g30007, Bradi1g30060, Bradi1g30113, Bradi1g30140, Bradi1g30180, Bradi1g30260, Bradi1g30290, Bradi1g30310, Bradi1g30323, Bradi1g30383, Bradi1g30462,
Bradi1g30468, Bradi1g30570, Bradi1g30590, Bradi1g30661, Bradi1g30720, Bradi1g30730, Bradi1g30740, Bradi1g30750, Bradi1g30797, Bradi1g30801, Bradi1g30820, Bradi1g30840, Bradi1g30891, Bradi1g30930, Bradi1g30940, Bradi1g31060, Bradi1g31140, Bradi1g31150, Bradi1g31187, Bradi1g31290, Bradi1g31320, Bradi1g31411, Bradi1g31440, Bradi1g31456, Bradi1g31510,
Bradi1g31600, Bradi1g31650, Bradi1g31656, Bradi1g31700, Bradi1g31780, Bradi1g31820, Bradi1g31850, Bradi1g31870, Bradi1g31998, Bradi1g32087, Bradi1g32121, Bradi1g32140, Bradi1g32180, Bradi1g32310, Bradi1g32340, Bradi1g32360, Bradi1g32447, Bradi1g32490, Bradi1g32547, Bradi1g32610, Bradi1g32645, Bradi1g32660, Bradi1g32671, Bradi1g32690, Bradi1g32700,
Bradi1g32741, Bradi1g32747, Bradi1g32757, Bradi1g32792, Bradi1g32920, Bradi1g32927, Bradi1g32933, Bradi1g32970, Bradi1g33010, Bradi1g33017, Bradi1g33087, Bradi1g33220, Bradi1g33223, Bradi1g33280, Bradi1g33310, Bradi1g33380, Bradi1g33401, Bradi1g33530, Bradi1g33610, Bradi1g33616, Bradi1g33680, Bradi1g33700, Bradi1g33710, Bradi1g33783, Bradi1g33790,
Bradi1g33801, Bradi1g33803, Bradi1g34070, Bradi1g34110, Bradi1g34121, Bradi1g34140, Bradi1g34150, Bradi1g34170, Bradi1g34350, Bradi1g34461, Bradi1g34509, Bradi1g34511, Bradi1g34530, Bradi1g34557, Bradi1g34560, Bradi1g34566, Bradi1g34640, Bradi1g34700, Bradi1g34727, Bradi1g35040, Bradi1g35050, Bradi1g35060, Bradi1g35080, Bradi1g35100, Bradi1g35110,
Bradi1g35130, Bradi1g35140, Bradi1g35190, Bradi1g35247, Bradi1g35470, Bradi1g35600, Bradi1g35670, Bradi1g35881, Bradi1g35950, Bradi1g36050, Bradi1g36236, Bradi1g36242, Bradi1g36400, Bradi1g36450, Bradi1g36480, Bradi1g36520, Bradi1g36530, Bradi1g36555, Bradi1g36620, Bradi1g36670, Bradi1g36711, Bradi1g36755, Bradi1g36770, Bradi1g36800, Bradi1g36847,
Bradi1g36880, Bradi1g36960, Bradi1g37040, Bradi1g37070, Bradi1g37080, Bradi1g37100, Bradi1g37150, Bradi1g37178, Bradi1g37183, Bradi1g37230, Bradi1g37236, Bradi1g37250, Bradi1g37410, Bradi1g37430, Bradi1g37620, Bradi1g37626, Bradi1g37629, Bradi1g37639, Bradi1g37667, Bradi1g37679, Bradi1g37736, Bradi1g37760, Bradi1g37815, Bradi1g37821, Bradi1g37826,
Bradi1g37834, Bradi1g37840, Bradi1g37870, Bradi1g37898, Bradi1g37920, Bradi1g37940, Bradi1g37990, Bradi1g38155, Bradi1g38360, Bradi1g38380, Bradi1g38410, Bradi1g38630, Bradi1g38650, Bradi1g38660, Bradi1g38683, Bradi1g38780, Bradi1g38837, Bradi1g38928, Bradi1g39101, Bradi1g39150, Bradi1g39185, Bradi1g39231, Bradi1g39318, Bradi1g39472, Bradi1g39621,
Bradi1g39944, Bradi1g40178, Bradi1g40206, Bradi1g40290, Bradi1g40407, Bradi1g40543, Bradi1g41003, Bradi1g41196, Bradi1g41221, Bradi1g41640, Bradi1g41651, Bradi1g41775, Bradi1g41780, Bradi1g41808, Bradi1g41825, Bradi1g41840, Bradi1g41930, Bradi1g41990, Bradi1g41996, Bradi1g42037, Bradi1g42270, Bradi1g42288, Bradi1g42340, Bradi1g42370, Bradi1g42390,
Bradi1g42404, Bradi1g42440, Bradi1g42458, Bradi1g42562, Bradi1g42730, Bradi1g42820, Bradi1g42860, Bradi1g42870, Bradi1g42880, Bradi1g42946, Bradi1g42960, Bradi1g43000, Bradi1g43021, Bradi1g43120, Bradi1g43200, Bradi1g43250, Bradi1g43252, Bradi1g43350, Bradi1g43365, Bradi1g43380, Bradi1g43390, Bradi1g43396, Bradi1g43447, Bradi1g43502, Bradi1g43570,
Bradi1g43590, Bradi1g43637, Bradi1g43750, Bradi1g43800, Bradi1g43830, Bradi1g43833, Bradi1g43851, Bradi1g43900, Bradi1g43915, Bradi1g43926, Bradi1g43950, Bradi1g43960, Bradi1g43970, Bradi1g43975, Bradi1g44040, Bradi1g44043, Bradi1g44047, Bradi1g44075, Bradi1g44200, Bradi1g44297, Bradi1g44405, Bradi1g44415, Bradi1g44440, Bradi1g44530, Bradi1g44536,
Bradi1g44570, Bradi1g44577, Bradi1g44589, Bradi1g44611, Bradi1g44670, Bradi1g44767, Bradi1g44810, Bradi1g44830, Bradi1g44860, Bradi1g44865, Bradi1g44881, Bradi1g44920, Bradi1g44938, Bradi1g45010, Bradi1g45150, Bradi1g45202, Bradi1g45270, Bradi1g45280, Bradi1g45380, Bradi1g45460, Bradi1g45487, Bradi1g45500, Bradi1g45540, Bradi1g45600, Bradi1g45607,
Bradi1g45695, Bradi1g45921, Bradi1g45940, Bradi1g46030, Bradi1g46060, Bradi1g46080, Bradi1g46100, Bradi1g46130, Bradi1g46170, Bradi1g46200, Bradi1g46237, Bradi1g46255, Bradi1g46330, Bradi1g46470, Bradi1g46480, Bradi1g46590, Bradi1g46670, Bradi1g46675, Bradi1g46700, Bradi1g46730, Bradi1g46820, Bradi1g46850, Bradi1g46870, Bradi1g46876, Bradi1g46910,
Bradi1g46992, Bradi1g47008, Bradi1g47036, Bradi1g47040, Bradi1g47050, Bradi1g47300, Bradi1g47363, Bradi1g47387, Bradi1g47480, Bradi1g47501, Bradi1g47540, Bradi1g47600, Bradi1g47725, Bradi1g47767, Bradi1g47778, Bradi1g47830, Bradi1g47890, Bradi1g47936, Bradi1g48010, Bradi1g48050, Bradi1g48080, Bradi1g48305, Bradi1g48340, Bradi1g48360, Bradi1g48370,
Bradi1g48490, Bradi1g48520, Bradi1g48565, Bradi1g48666, Bradi1g48770, Bradi1g48810, Bradi1g48826, Bradi1g48870, Bradi1g48880, Bradi1g48910, Bradi1g48965, Bradi1g48994, Bradi1g49010, Bradi1g49045, Bradi1g49070, Bradi1g49100, Bradi1g49140, Bradi1g49160, Bradi1g49190, Bradi1g49202, Bradi1g49245, Bradi1g49270, Bradi1g49290, Bradi1g49296, Bradi1g49303,
Bradi1g49430, Bradi1g49440, Bradi1g49520, Bradi1g49527, Bradi1g49590, Bradi1g49640, Bradi1g49720, Bradi1g49780, Bradi1g49784, Bradi1g49795, Bradi1g49871, Bradi1g49966, Bradi1g49972, Bradi1g50020, Bradi1g50050, Bradi1g50100, Bradi1g50220, Bradi1g50250, Bradi1g50275, Bradi1g50330, Bradi1g50370, Bradi1g50390, Bradi1g50426, Bradi1g50450, Bradi1g50460,
Bradi1g50510, Bradi1g50620, Bradi1g50710, Bradi1g50732, Bradi1g50950, Bradi1g51097, Bradi1g51140, Bradi1g51158, Bradi1g51170, Bradi1g51320, Bradi1g51340, Bradi1g51357, Bradi1g51370, Bradi1g51430, Bradi1g51490, Bradi1g51520, Bradi1g51530, Bradi1g51550, Bradi1g51583, Bradi1g51601, Bradi1g51633, Bradi1g51710, Bradi1g51720, Bradi1g51740, Bradi1g51800,
Bradi1g51880, Bradi1g51890, Bradi1g51954, Bradi1g51961, Bradi1g51980, Bradi1g51990, Bradi1g52060, Bradi1g52070, Bradi1g52100, Bradi1g52110, Bradi1g52120, Bradi1g52125, Bradi1g52136, Bradi1g52140, Bradi1g52150, Bradi1g52160, Bradi1g52187, Bradi1g52200, Bradi1g52210, Bradi1g52270, Bradi1g52320, Bradi1g52350, Bradi1g52360, Bradi1g52436, Bradi1g52440,
Bradi1g52450, Bradi1g52625, Bradi1g52640, Bradi1g52716, Bradi1g52720, Bradi1g52735, Bradi1g52750, Bradi1g52760, Bradi1g52990, Bradi1g53020, Bradi1g53040, Bradi1g53085, Bradi1g53120, Bradi1g53237, Bradi1g53320, Bradi1g53370, Bradi1g53515, Bradi1g53640, Bradi1g53652, Bradi1g53760, Bradi1g53840, Bradi1g53850, Bradi1g53857, Bradi1g53960, Bradi1g53970,
Bradi1g54000, Bradi1g54007, Bradi1g54060, Bradi1g54082, Bradi1g54210, Bradi1g54280, Bradi1g54450, Bradi1g54457, Bradi1g54537, Bradi1g54592, Bradi1g54670, Bradi1g54710, Bradi1g54730, Bradi1g54741, Bradi1g54770, Bradi1g54911, Bradi1g54960, Bradi1g54983, Bradi1g55000, Bradi1g55030, Bradi1g55105, Bradi1g55151, Bradi1g55194, Bradi1g55280, Bradi1g55287,
Bradi1g55354, Bradi1g55380, Bradi1g55484, Bradi1g55517, Bradi1g55710, Bradi1g55820, Bradi1g55822, Bradi1g56040, Bradi1g56426, Bradi1g56552, Bradi1g56620, Bradi1g56660, Bradi1g56690, Bradi1g56800, Bradi1g56922, Bradi1g56937, Bradi1g57040, Bradi1g57070, Bradi1g57081, Bradi1g57082, Bradi1g57087, Bradi1g57110, Bradi1g57126, Bradi1g57132, Bradi1g57147,
Bradi1g57200, Bradi1g57297, Bradi1g57427, Bradi1g57457, Bradi1g57470, Bradi1g57520, Bradi1g57525, Bradi1g57552, Bradi1g57702, Bradi1g57720, Bradi1g57770, Bradi1g57806, Bradi1g57930, Bradi1g58210, Bradi1g58230, Bradi1g58290, Bradi1g58370, Bradi1g58380, Bradi1g58491, Bradi1g58572, Bradi1g58690, Bradi1g58694, Bradi1g58743, Bradi1g58835, Bradi1g58852,
Bradi1g58867, Bradi1g58930, Bradi1g58965, Bradi1g59020, Bradi1g59157, Bradi1g59200, Bradi1g59210, Bradi1g59220, Bradi1g59260, Bradi1g59360, Bradi1g59390, Bradi1g59460, Bradi1g59480, Bradi1g59490, Bradi1g59730, Bradi1g59735, Bradi1g59781, Bradi1g59870, Bradi1g59978, Bradi1g60115, Bradi1g60135, Bradi1g60250, Bradi1g60280, Bradi1g60380, Bradi1g60394,
Bradi1g60450, Bradi1g60510, Bradi1g60520, Bradi1g60600, Bradi1g60637, Bradi1g60672, Bradi1g60680, Bradi1g60700, Bradi1g60762, Bradi1g60787, Bradi1g60800, Bradi1g60817, Bradi1g60846, Bradi1g60860, Bradi1g60890, Bradi1g60910, Bradi1g60950, Bradi1g60970, Bradi1g60972, Bradi1g60996, Bradi1g61000, Bradi1g61010, Bradi1g61030, Bradi1g61040, Bradi1g61050,
Bradi1g61130, Bradi1g61145, Bradi1g61320, Bradi1g61397, Bradi1g61413, Bradi1g61430, Bradi1g61460, Bradi1g61470, Bradi1g61670, Bradi1g61690, Bradi1g61750, Bradi1g61757, Bradi1g61860, Bradi1g61880, Bradi1g61937, Bradi1g61960, Bradi1g62007, Bradi1g62030, Bradi1g62063, Bradi1g62075, Bradi1g62140, Bradi1g62160, Bradi1g62170, Bradi1g62210, Bradi1g62220,
Bradi1g62360, Bradi1g62420, Bradi1g62440, Bradi1g62666, Bradi1g62710, Bradi1g62755, Bradi1g62780, Bradi1g62800, Bradi1g62940, Bradi1g62945, Bradi1g62983, Bradi1g63110, Bradi1g63147, Bradi1g63160, Bradi1g63175, Bradi1g63250, Bradi1g63350, Bradi1g63410, Bradi1g63650, Bradi1g63671, Bradi1g63700, Bradi1g63720, Bradi1g63791, Bradi1g63890, Bradi1g63900,
Bradi1g63940, Bradi1g64040, Bradi1g64130, Bradi1g64444, Bradi1g64460, Bradi1g64580, Bradi1g64646, Bradi1g64660, Bradi1g64680, Bradi1g64770, Bradi1g64813, Bradi1g64860, Bradi1g65070, Bradi1g65081, Bradi1g65140, Bradi1g65150, Bradi1g65216, Bradi1g65263, Bradi1g65310, Bradi1g65340, Bradi1g65348, Bradi1g65430, Bradi1g65432, Bradi1g65530, Bradi1g65800,
Bradi1g65825, Bradi1g65860, Bradi1g65961, Bradi1g65964, Bradi1g65967, Bradi1g66010, Bradi1g66030, Bradi1g66040, Bradi1g66100, Bradi1g66240, Bradi1g66280, Bradi1g66475, Bradi1g66597, Bradi1g66673, Bradi1g66840, Bradi1g66860, Bradi1g67000, Bradi1g67067, Bradi1g67081, Bradi1g67127, Bradi1g67200, Bradi1g67205, Bradi1g67220, Bradi1g67290, Bradi1g67380,
Bradi1g67410, Bradi1g67420, Bradi1g67430, Bradi1g67467, Bradi1g67480, Bradi1g67505, Bradi1g67517, Bradi1g67620, Bradi1g67660, Bradi1g67670, Bradi1g67757, Bradi1g67760, Bradi1g67780, Bradi1g67810, Bradi1g67851, Bradi1g67939, Bradi1g67942, Bradi1g68085, Bradi1g68140, Bradi1g68150, Bradi1g68208, Bradi1g68250, Bradi1g68350, Bradi1g68478, Bradi1g68487,
Bradi1g68505, Bradi1g68510, Bradi1g68570, Bradi1g68701, Bradi1g68850, Bradi1g68940, Bradi1g69010, Bradi1g69040, Bradi1g69170, Bradi1g69350, Bradi1g69390, Bradi1g69463, Bradi1g69617, Bradi1g69720, Bradi1g69860, Bradi1g70000, Bradi1g70160, Bradi1g70170, Bradi1g70290, Bradi1g70330, Bradi1g70520, Bradi1g70550, Bradi1g70653, Bradi1g70657, Bradi1g70680,
Bradi1g70750, Bradi1g70830, Bradi1g70850, Bradi1g70875, Bradi1g70900, Bradi1g70990, Bradi1g71131, Bradi1g71360, Bradi1g71450, Bradi1g71635, Bradi1g71680, Bradi1g71781, Bradi1g71870, Bradi1g72180, Bradi1g72185, Bradi1g72200, Bradi1g72210, Bradi1g72237, Bradi1g72250, Bradi1g72417, Bradi1g72485, Bradi1g72505, Bradi1g72530, Bradi1g72620, Bradi1g72780,
Bradi1g72800, Bradi1g73000, Bradi1g73030, Bradi1g73190, Bradi1g73220, Bradi1g73237, Bradi1g73660, Bradi1g73690, Bradi1g73700, Bradi1g73744, Bradi1g73960, Bradi1g73970, Bradi1g74040, Bradi1g74098, Bradi1g74300, Bradi1g74330, Bradi1g74340, Bradi1g74420, Bradi1g74437, Bradi1g74450, Bradi1g74530, Bradi1g74597, Bradi1g74650, Bradi1g74810, Bradi1g74820,
Bradi1g74890, Bradi1g74900, Bradi1g74962, Bradi1g75070, Bradi1g75100, Bradi1g75150, Bradi1g75210, Bradi1g75231, Bradi1g75280, Bradi1g75310, Bradi1g75390, Bradi1g75400, Bradi1g75640, Bradi1g75730, Bradi1g75785, Bradi1g75810, Bradi1g75840, Bradi1g75850, Bradi1g75930, Bradi1g75970, Bradi1g75975, Bradi1g75980, Bradi1g76000, Bradi1g76012, Bradi1g76130,
Bradi1g76170, Bradi1g76207, Bradi1g76300, Bradi1g76387, Bradi1g76470, Bradi1g76726, Bradi1g76820, Bradi1g76835, Bradi1g76840, Bradi1g77010, Bradi1g77020, Bradi1g77047, Bradi1g77130, Bradi1g77160, Bradi1g77325, Bradi1g77410, Bradi1g77430, Bradi1g77450, Bradi1g77460, Bradi1g77495, Bradi1g77570, Bradi1g77667, Bradi1g77806, Bradi1g77865, Bradi1g77873,
Bradi1g77910, Bradi1g77915, Bradi1g77920, Bradi1g78020, Bradi1g78027, Bradi1g78040, Bradi1g78057, Bradi1g78090, Bradi1g78200, Bradi1g78230, Bradi1g78310, Bradi1g78390, Bradi1g78420, Bradi1g78440, Bradi1g78446, Bradi1g78450, Bradi1g78460, Bradi1g78470, Bradi1g78600, Bradi1g78740, Bradi1g78752, Bradi2g00370, Bradi2g00530, Bradi2g00580, Bradi2g00650,
Bradi2g00660, Bradi2g00720, Bradi2g00740, Bradi2g00760, Bradi2g00840, Bradi2g00890, Bradi2g00915, Bradi2g00970, Bradi2g01120, Bradi2g01170, Bradi2g01280, Bradi2g01400, Bradi2g01430, Bradi2g01570, Bradi2g01702, Bradi2g01720, Bradi2g01735, Bradi2g01746, Bradi2g01749, Bradi2g01770, Bradi2g01781, Bradi2g01791, Bradi2g01840, Bradi2g01980, Bradi2g02060,
Bradi2g02083, Bradi2g02176, Bradi2g02210, Bradi2g02230, Bradi2g02432, Bradi2g02470, Bradi2g02526, Bradi2g02537, Bradi2g02626, Bradi2g02669, Bradi2g02730, Bradi2g02740, Bradi2g02824, Bradi2g02830, Bradi2g02842, Bradi2g02846, Bradi2g02850, Bradi2g02867, Bradi2g02880, Bradi2g02900, Bradi2g02910, Bradi2g03006, Bradi2g03020, Bradi2g03040, Bradi2g03100,
Bradi2g03175, Bradi2g03265, Bradi2g03320, Bradi2g03330, Bradi2g03340, Bradi2g03350, Bradi2g03357, Bradi2g03460, Bradi2g03520, Bradi2g03617, Bradi2g03631, Bradi2g03657, Bradi2g03670, Bradi2g03825, Bradi2g03840, Bradi2g04050, Bradi2g04101, Bradi2g04110, Bradi2g04140, Bradi2g04170, Bradi2g04210, Bradi2g04220, Bradi2g04260, Bradi2g04297, Bradi2g04303,
Bradi2g04350, Bradi2g04360, Bradi2g04365, Bradi2g04555, Bradi2g04651, Bradi2g04707, Bradi2g04840, Bradi2g04860, Bradi2g04980, Bradi2g05042, Bradi2g05060, Bradi2g05094, Bradi2g05145, Bradi2g05163, Bradi2g05234, Bradi2g05487, Bradi2g05567, Bradi2g05590, Bradi2g05730, Bradi2g05760, Bradi2g05763, Bradi2g05832, Bradi2g05840, Bradi2g05885, Bradi2g05970,
Bradi2g06006, Bradi2g06010, Bradi2g06050, Bradi2g06080, Bradi2g06120, Bradi2g06160, Bradi2g06230, Bradi2g06260, Bradi2g06390, Bradi2g06560, Bradi2g06627, Bradi2g06666, Bradi2g06680, Bradi2g06832, Bradi2g06870, Bradi2g06890, Bradi2g06900, Bradi2g06960, Bradi2g06970, Bradi2g07086, Bradi2g07110, Bradi2g07150, Bradi2g07237, Bradi2g07303, Bradi2g07357,
Bradi2g07370, Bradi2g07380, Bradi2g07543, Bradi2g07548, Bradi2g07710, Bradi2g07932, Bradi2g07970, Bradi2g07980, Bradi2g07986, Bradi2g08045, Bradi2g08087, Bradi2g08170, Bradi2g08177, Bradi2g08210, Bradi2g08225, Bradi2g08364, Bradi2g08380, Bradi2g08518, Bradi2g08527, Bradi2g08627, Bradi2g08655, Bradi2g08657, Bradi2g08660, Bradi2g08670, Bradi2g08717,
Bradi2g08826, Bradi2g08860, Bradi2g08870, Bradi2g08890, Bradi2g08907, Bradi2g08910, Bradi2g08990, Bradi2g09000, Bradi2g09020, Bradi2g09030, Bradi2g09102, Bradi2g09236, Bradi2g09247, Bradi2g09261, Bradi2g09400, Bradi2g09423, Bradi2g09520, Bradi2g09540, Bradi2g09620, Bradi2g09770, Bradi2g09800, Bradi2g09840, Bradi2g09880, Bradi2g09890, Bradi2g09980,
Bradi2g10133, Bradi2g10190, Bradi2g10412, Bradi2g10490, Bradi2g10510, Bradi2g10557, Bradi2g10623, Bradi2g10754, Bradi2g10790, Bradi2g10830, Bradi2g10870, Bradi2g10900, Bradi2g11012, Bradi2g11135, Bradi2g11160, Bradi2g11163, Bradi2g11190, Bradi2g11195, Bradi2g11200, Bradi2g11220, Bradi2g11230, Bradi2g11282, Bradi2g11355, Bradi2g11520, Bradi2g11652
